Cornified envelope formation - Metabacillus sediminilitoris
KEGG pathway msem04382
Organism: Metabacillus sediminilitoris (Prokaryotes > Bacteria > Bacilli > Metabacillus)
Derived from the reference map by orthology, which does not show that the pathway is active here.
Class: Organismal Systems > Development and regeneration

[Genes]
GMB29_06495: glycosyl hydrolase [K01201; EC 3.2.1.45]
hutH (GMB29_11920): histidine ammonia-lyase [K01745; EC 4.3.1.3]
GMB29_11935: histidine ammonia-lyase [K01745; EC 4.3.1.3]
